Apoptosis - fly - Symphalangus syndactylus (siamang)
KEGG pathway ssyn04214
Organism: Symphalangus syndactylus (siamang) (Eukaryotes > Animals > Mammals > Primates)
Derived from the reference map by orthology, which does not show that the pathway is active here.
Class: Cellular Processes > Cell growth and death

Apoptosis, or programmed cell death, is a critical factor in homeostasis in all multicellular organisms, playing a crucial role in removing excess unwanted cells without stimulation of an immune response. Caspases are the central components of the apoptotic response. In Drosophila, Dark promotes activation of the initiator caspase Dronc. Drosophila inhibitor of apoptosis protein 1 (DIAP1) inhibits Dronc and the effector caspases Drice and Dcp-1. RHG family proteins such as Rpr, Hid, Grim, Sickle, and Jafrac-2 promote cell death, in part by disrupting DIAP1's ability to inhibit caspase activity. Proapoptotic proteins such as caspases and RHG proteins are regulated through multiple pathways. The Drosophila steroid hormone ecdysone mediates cell death by controling the up-regulation of a number of proapoptotic genes. Cytotoxic stress such as DNA damage can activate P53, which in turn induces the expression of RHG genes. Eiger can initiate cell death through an IAP-sensitive cell death pathway via JNK signaling. Hid, a member of the RHG family, is negatively regulated by the epidermal growth factor (EGF) receptor-dependent survival signaling and positively regulated by the tumor suppressors Hippo, Salvador, and Warts.

Interactions and regulation (reference wiring, genes placed by orthology):
  ELF1/ELF4/ELF2 induces expression of CASP7.
  PRDX2/PRDX4/129483268 [PRDX2_4] inhibits XIAP.
  XIAP inhibits CASP7 and TRAF4/129485731 [TRAF4].
  CASP7 inhibits BTF3 group (BTF3, BTF3L4, 129458045 [EGD1], 129470975 [EGD1], 129475243 [EGD1], 129482850 [EGD1]), LMNB2/LMNB1, EIF5 and PARP1.
  TRAF4/129485731 [TRAF4] activates MAP3K5.
  MAP3K5 indirectly activates MAPK8/MAPK9/MAPK10.
  MAPK8/MAPK9/MAPK10 activates JUN by phosphorylation.
  JUN induces expression of DUSP10.
  DUSP10 inhibits MAPK8/MAPK9/MAPK10.
  EIF2AK3 activates ATF4/129488401 [ATF4].
  ATF4/129488401 [ATF4] inhibits and represses expression of XIAP.
  HTRA2 inhibits XIAP.
  CASP8 activates CASP7.
  EGFR activates KRAS.
  KRAS activates BRAF.
  BRAF activates MAPK1/MAPK3.
  The complex of STK3 + SAV1 + LATS2/LATS1 inhibits and represses expression of XIAP.
  ATM activates TP63.
  ATR activates TP63.
  TRAF6 activates the complex of TAB2 + MAP3K7.
  MAP3K7 activates MAP2K7 by phosphorylation.
  MAP2K7 activates MAPK8/MAPK9/MAPK10 by phosphorylation.

Genes:
  129458045: nascent polypeptide-associated complex subunit beta [K01527]
  BTF3 (129468626): nascent polypeptide-associated complex subunit beta [K01527]
  BTF3L4 (129468808): nascent polypeptide-associated complex subunit beta [K01527]
  129470975: nascent polypeptide-associated complex subunit beta [K01527]
  129475243: nascent polypeptide-associated complex subunit beta [K01527]
  129482850: nascent polypeptide-associated complex subunit beta [K01527]
  APAF1 (129460587): apoptotic protease-activating factor [K02084]
  BOK (129488683): Bcl-2-related ovarian killer protein [K02561]
  TRAF6 (129484229): (RefSeq) TNF receptor-associated factor 6 isoform X1 [K03175; EC 2.3.2.27]
  EIF5 (129487413): translation initiation factor 5 [K03262]
  PRDX2 (129459470): peroxiredoxin 2/4 [K03386; EC 1.11.1.24]
  PRDX4 (129475933): peroxiredoxin 2/4 [K03386; EC 1.11.1.24]
  129483268: peroxiredoxin 2/4 [K03386; EC 1.11.1.24]
  EGFR (129489915): epidermal growth factor receptor [K04361; EC 2.7.10.1]
  BRAF (129485081): B-Raf proto-oncogene serine/threonine-protein kinase [K04365; EC 2.7.11.1]
  MAPK1 (129467682): mitogen-activated protein kinase 1/3 [K04371; EC 2.7.11.24]
  MAPK3 (129492526): mitogen-activated protein kinase 1/3 [K04371; EC 2.7.11.24]
  ATF4 (129467650): cyclic AMP-dependent transcription factor ATF-4 [K04374]
  129488401: cyclic AMP-dependent transcription factor ATF-4 [K04374]
  CASP7 (129465957): caspase 7 [K04397; EC 3.4.22.60]
  CASP8 (129488275): caspase 8 [K04398; EC 3.4.22.61]
  TAB2 (129475068): TAK1-binding protein 2 [K04404]
  STK3 (129486654): serine/threonine kinase 3 [K04412]
  MAP3K5 (129473996): mitogen-activated protein kinase kinase kinase 5 [K04426; EC 2.7.11.25]
  MAP3K7 (129470879): mitogen-activated protein kinase kinase kinase 7 [K04427; EC 2.7.11.25]
  MAP2K7 (129459372): mitogen-activated protein kinase kinase 7 [K04431; EC 2.7.12.2]
  MAPK8 (129480890): mitogen-activated protein kinase 8/9/10 (c-Jun N-terminal kinase) [K04440; EC 2.7.11.24]
  MAPK9 (129485903): mitogen-activated protein kinase 8/9/10 (c-Jun N-terminal kinase) [K04440; EC 2.7.11.24]
  MAPK10 (129492160): mitogen-activated protein kinase 8/9/10 (c-Jun N-terminal kinase) [K04440; EC 2.7.11.24]
  JUN (129458421): transcription factor AP-1 [K04448]
  XIAP (129475801): E3 ubiquitin-protein ligase XIAP [K04725; EC 2.3.2.27]
  AIFM1 (129475030): apoptosis-inducing factor 1 [K04727; EC 1.-.-.-]
  ATM (129479608): serine-protein kinase ATM [K04728; EC 2.7.11.1]
  TSPO (129468007): translocator protein [K05770]
  MFN2 (129472058): (RefSeq) mitofusin-2 [K06030; EC 3.6.5.-]
  ATR (129491198): serine/threonine-protein kinase ATR [K06640; EC 2.7.11.1]
  LMNB2 (129466542): lamin B [K07611]
  LMNB1 (129493235): lamin B [K07611]
  KRAS (129483245): (RefSeq) GTPase KRas [K07827]
  RHOT1 (129470147): mitochondrial Rho GTPase 1 [K07870; EC 3.6.5.-]
  HTRA2 (129461556): HtrA serine peptidase 2 [K08669; EC 3.4.21.108]
  129457780: cytochrome c [K08738]
  129464216: cytochrome c [K08738]
  129473235: cytochrome c [K08738]
  129476232: cytochrome c [K08738]
  129479615: cytochrome c [K08738]
  129484990: cytochrome c [K08738]
  129487637: cytochrome c [K08738]
  129488785: cytochrome c [K08738]
  CYCS (129490137): cytochrome c [K08738]
  129492210: cytochrome c [K08738]
  LATS2 (129464089): serine/threonine-protein kinase LATS1/2 [K08791; EC 2.7.11.1]
  LATS1 (129475135): serine/threonine-protein kinase LATS1/2 [K08791; EC 2.7.11.1]
  EIF2AK3 (129461704): eukaryotic translation initiation factor 2-alpha kinase 3 [K08860; EC 2.7.11.1]
  ELF1 (129464228): E74-like factor 1/2/4 [K09428]
  ELF4 (129475028): E74-like factor 1/2/4 [K09428]
  ELF2 (129481065): E74-like factor 1/2/4 [K09428]
  TRAF4 (129469782): TNF receptor-associated factor 4 [K09848]
  129485731: TNF receptor-associated factor 4 [K09848]
  TP63 (134732988): tumor protein p63 [K10149]
  BIRC6 (129468237): baculoviral IAP repeat-containing protein 6 (apollon) [K10586; EC 2.3.2.23]
  SAV1 (129487919): scaffold protein salvador [K16686]
  DNM1L (129483157): (RefSeq) dynamin-1-like protein isoform X2 [K17065; EC 3.6.5.5]
  DUSP10 (129458203): dual specificity protein phosphatase 10 [K20216; EC 3.1.3.16, 3.1.3.48]
  PARP1 (129458149): poly [ADP-ribose] polymerase 1 [K24070; EC 2.4.2.30]
